UDP-N-acetyl-alpha-D-glucosamine biosynthesis in Microbulbifer rhizosphaerae

Class: Nucleotide-sugar biosynthesis. Proteins placed by automatic annotation (unreviewed entries).

Sub-pathway: UDP-N-acetyl-alpha-D-glucosamine from N-acetyl-alpha-D-glucosamine 1-phosphate
Step 1 of 1: UDP-N-acetylglucosamine diphosphorylase (EC 2.7.7.23); glucosamine-1-phosphate N-acetyltransferase (EC 2.3.1.157). Genes: glmU (FHS09_002403, A0A7W4WCA4)
  N-acetyl-alpha-D-glucosamine 1-phosphate + UTP + H(+) = UDP-N-acetyl-alpha-D-glucosamine + diphosphate [RHEA:13509]
  alpha-D-glucosamine 1-phosphate + acetyl-CoA = N-acetyl-alpha-D-glucosamine 1-phosphate + CoA + H(+) [RHEA:13725]
